Gut microbiome atlas model msp_0173: D-Glutamine and D-glutamate metabolism
Organism: Christensenellaceae bacterium Phil1 & [Clostridium] sp. CAG:226 (metagenomic species pangenome msp_0173)
3 reactions.
The model file names no subsystems; reactions are grouped by the subsystem or pathway that their identifiers have in BiGG, VMH, KEGG or MetaCyc, so a group may be only a fragment of its pathway.

- L-Glutamate ⇌ D-Glutamate in the cytosol. L-Glutamate racemase (EC 5.1.1.3), no gene assigned.
- ATP + D-Glutamate + UDP-N-acetylmuramoyl-L-alanine → ADP + Phosphate + H+ + UDP-N-acetylmuramoyl-L-alanyl-D-glutamate in the cytosol. UDP-N-acetylmuramoyl-L-alanine:D-glutamate ligase(ADP-forming) (EC 6.3.2.9), no gene assigned.
- ATP + L-Alanine + UDP-MurNAc → ADP + Phosphate + H+ + UDP-N-acetylmuramoyl-L-alanine in the cytosol. UDP-N-acetylmuramate:L-alanine ligase (ADP-forming) (EC 6.3.2.8), no gene assigned.